Sphingolipid metabolism in Blastomyces gilchristii SLH14081

Class: Lipid metabolism. Proteins placed by automatic annotation (unreviewed entries).

Other members. Genes: BDBG_01298 (A0A179UE57), BDBG_05110 (A0A179UMJ8), BDBG_06225 (A0A179UR91)
